L-leucine biosynthesis in Hymenobacter metallilatus

Class: Amino-acid biosynthesis. Proteins placed by automatic annotation (unreviewed entries).

Sub-pathway: L-leucine from 3-methyl-2-oxobutanoate
Step 2 of 4: 3-isopropylmalate dehydratase (EC 4.2.1.33). Genes: leuD (EI290_13250, A0A3R9MHU1), leuC (EI290_13245, A0A428JGX3)
  (2R,3S)-3-isopropylmalate = (2S)-2-isopropylmalate [RHEA:32287]
Step 3 of 4: 3-isopropylmalate dehydrogenase (EC 1.1.1.85). Genes: leuB (EI290_13255, A0A3R9M4P6)
  (2R,3S)-3-isopropylmalate + NAD(+) = 4-methyl-2-oxopentanoate + CO2 + NADH [RHEA:32271]
Step 4 of 4: branched-chain-amino-acid transaminase (EC 2.6.1.42). Genes: EI290_19910 (A0A428IYI5)
  L-valine + 2-oxoglutarate = 3-methyl-2-oxobutanoate + L-glutamate [RHEA:24813]
  L-leucine + 2-oxoglutarate = 4-methyl-2-oxopentanoate + L-glutamate [RHEA:18321]
  L-isoleucine + 2-oxoglutarate = (S)-3-methyl-2-oxopentanoate + L-glutamate [RHEA:24801]
Step 4 of 4: branched-chain-amino-acid transaminase (EC 2.6.1.42). Genes: ilvE (EI290_13205, A0A3R9NDV3)
  L-valine + 2-oxoglutarate = 3-methyl-2-oxobutanoate + L-glutamate [RHEA:24813]
  L-isoleucine + 2-oxoglutarate = (S)-3-methyl-2-oxopentanoate + L-glutamate [RHEA:24801]
  L-leucine + 2-oxoglutarate = 4-methyl-2-oxopentanoate + L-glutamate [RHEA:18321]
